# Monobactam biosynthesis - Saccharolobus caldissimus
KEGG pathway scas00261
Organism: Saccharolobus caldissimus (Prokaryotes > Archaea > Thermoproteota > Saccharolobus)
Derived from the reference map by orthology, which does not show that the pathway is active here.
Only part of this genome's gene assignments is listed here.
Class: Metabolism > Biosynthesis of other secondary metabolites

Monobactams are beta-lactam antibiotics containing a monocyclic beta-lactam nucleus, which is structurally different from penicillin and cephalosporin core structures with another fused ring. This diagram shows biosynthesis of nocardicin A, a naturally occurring monobactam, via the pentapeptide formed by condensation of L-4-hydroxyphenylglycine (L-pHPG), L-arginine and L-serine. Other naturally occurring monobactams are also shown but the biosynthetic pathway is not yet fully characterized. Sulfazecin and other 3-aminomonobactamic acid derivatives are derived from serine or threonine, and tabtoxinine-beta-lactam is a phytotoxin. Aztreonam, a synthetic monobactam originally isolated as SQ 26,180 from Chromobacterium violaceum, is the first clinically used monobactam.

## Reactions
- L-Aspartate => 4-Phospho-L-aspartate. ATP + L-Aspartate <=> ADP + 4-Phospho-L-aspartate (R00480, EC 2.7.2.4). Catalysed by aspartate kinase: SACC_07700.
- Sulfate => Adenylyl sulfate. ATP + Sulfate <=> Diphosphate + Adenylyl sulfate (R00529, EC 2.7.7.4). Catalysed by sulfate adenylyltransferase: SACC_16200.
- Pyruvate + L-Aspartate 4-semialdehyde => (2S,4S)-4-Hydroxy-2,3,4,5-tetrahydrodipicolinate. L-Aspartate 4-semialdehyde + Pyruvate <=> (2S,4S)-4-Hydroxy-2,3,4,5-tetrahydrodipicolinate + H2O (R10147, EC 4.3.3.7). Catalysed by 4-hydroxy-tetrahydrodipicolinate synthase: SACC_20090, SACC_27540.

## Other genes on the map
- SACC_07690: aspartate-semialdehyde dehydrogenase [K00133; EC 1.2.1.11]
